A KEGG organism pathway
Organism: Providencia zhejiangensis (Prokaryotes > Bacteria > Enterobacteria > Providencia)
Projected from a reference pathway through KEGG orthologs, so not all of it need apply to this organism.
Only part of this genome's gene assignments is listed here.

Reaction sequence 1 (genes listed for only part of it):
1. L-Aspartate => 4-Phospho-L-aspartate. ATP + L-Aspartate <=> ADP + 4-Phospho-L-aspartate (R00480, EC 2.7.2.4). Catalysed by aspartate kinase: lysC (ACE2AM_01975); bifunctional aspartokinase / homoserine dehydrogenase 1: thrA (ACE2AM_03215).
2. 4-Phospho-L-aspartate => L-Aspartate 4-semialdehyde. L-Aspartate 4-semialdehyde + Orthophosphate + NADP+ <=> 4-Phospho-L-aspartate + NADPH + H+ (R02291, EC 1.2.1.11). Catalysed by aspartate-semialdehyde dehydrogenase: asd (ACE2AM_00040).
3. L-Aspartate 4-semialdehyde => (2S,4S)-4-Hydroxy-2,3,4,5-tetrahydrodipicolinate. L-Aspartate 4-semialdehyde + Pyruvate <=> (2S,4S)-4-Hydroxy-2,3,4,5-tetrahydrodipicolinate + H2O (R10147, EC 4.3.3.7). Catalysed by 4-hydroxy-tetrahydrodipicolinate synthase: dapA (ACE2AM_09120), dapA (ACE2AM_10990).
4. (2S,4S)-4-Hydroxy-2,3,4,5-tetrahydrodipicolinate => 2,3,4,5-Tetrahydrodipicolinate. 2,3,4,5-Tetrahydrodipicolinate + NAD+ + H2O <=> (2S,4S)-4-Hydroxy-2,3,4,5-tetrahydrodipicolinate + NADH + H+ (R04198, EC 1.17.1.8). Catalysed by 4-hydroxy-tetrahydrodipicolinate reductase: dapB (ACE2AM_03330). Alternatively: 2,3,4,5-Tetrahydrodipicolinate + NADP+ + H2O <=> (2S,4S)-4-Hydroxy-2,3,4,5-tetrahydrodipicolinate + NADPH + H+ (R04199, EC 1.17.1.8). Catalysed by 4-hydroxy-tetrahydrodipicolinate reductase: dapB.
5. 2,3,4,5-Tetrahydrodipicolinate => N-Succinyl-2-L-amino-6-oxoheptanedioate. Succinyl-CoA + 2,3,4,5-Tetrahydrodipicolinate + H2O <=> CoA + N-Succinyl-2-L-amino-6-oxoheptanedioate (R04365, EC 2.3.1.117). Catalysed by 2,3,4,5-tetrahydropyridine-2,6-dicarboxylate N-succinyltransferase: dapD (ACE2AM_15000).
6. N-Succinyl-2-L-amino-6-oxoheptanedioate <=> N-Succinyl-LL-2,6-diaminoheptanedioate. Reaction R04475.
7. N-Succinyl-LL-2,6-diaminoheptanedioate => LL-2,6-Diaminoheptanedioate. N-Succinyl-LL-2,6-diaminoheptanedioate + H2O <=> Succinate + LL-2,6-Diaminoheptanedioate (R02734, EC 3.5.1.18). Catalysed by succinyl-diaminopimelate desuccinylase: dapE (ACE2AM_09205).
8. LL-2,6-Diaminoheptanedioate <=> meso-2,6-Diaminoheptanedioate (R02735, EC 5.1.1.7). Catalysed by diaminopimelate epimerase: dapF (ACE2AM_18030).
9. meso-2,6-Diaminoheptanedioate => L-Lysine. meso-2,6-Diaminoheptanedioate <=> L-Lysine + CO2 (R00451, EC 4.1.1.20). Catalysed by diaminopimelate decarboxylase: lysA (ACE2AM_04655).

Further reactions:
  meso-2,6-Diaminoheptanedioate => UDP-N-acetylmuramoyl-L-alanyl-gamma-D-glutamyl-meso-2,6-diaminopimelate. ATP + UDP-N-acetylmuramoyl-L-alanyl-D-glutamate + meso-2,6-Diaminoheptanedioate <=> ADP + Orthophosphate + UDP-N-acetylmuramoyl-L-alanyl-gamma-D-glutamyl-meso-2,6-diaminopimelate (R02788, EC 6.3.2.13). Catalysed by UDP-N-acetylmuramoyl-L-alanyl-D-glutamate--2,6-diaminopimelate ligase: murE (ACE2AM_06405).
  UDP-N-acetylmuramoyl-L-alanyl-gamma-D-glutamyl-meso-2,6-diaminopimelate => UDP-N-acetylmuramoyl-L-alanyl-D-glutamyl-6-carboxy-L-lysyl-D-alanyl-D-alanine. ATP + UDP-N-acetylmuramoyl-L-alanyl-gamma-D-glutamyl-meso-2,6-diaminopimelate + D-Alanyl-D-alanine <=> ADP + Orthophosphate + UDP-N-acetylmuramoyl-L-alanyl-D-glutamyl-6-carboxy-L-lysyl-D-alanyl-D-alanine (R04617, EC 6.3.2.10). Catalysed by UDP-N-acetylmuramoyl-tripeptide--D-alanyl-D-alanine ligase: murF (ACE2AM_06410).
  L-Homoserine <=> L-Aspartate 4-semialdehyde. L-Homoserine + NAD+ <=> L-Aspartate 4-semialdehyde + NADH + H+ (R01773, EC 1.1.1.3). Catalysed by bifunctional aspartokinase / homoserine dehydrogenase 1: thrA.
  L-Homoserine <=> L-Aspartate 4-semialdehyde. L-Homoserine + NADP+ <=> L-Aspartate 4-semialdehyde + NADPH + H+ (R01775, EC 1.1.1.3). Catalysed by bifunctional aspartokinase / homoserine dehydrogenase 1: thrA.

Name of this pathway: Lysine biosynthesis - Providencia zhejiangensis
KEGG pathway pzn00300
Class: Metabolism > Amino acid metabolism

Modules complete in this genome:
  Lysine biosynthesis, DAP dehydrogenase pathway, aspartate => lysine (M00526)
  Lysine biosynthesis, succinyl-DAP pathway, aspartate => lysine (M00016)
